# Biosynthesis of various plant secondary metabolites - Orbus wheelerorum
KEGG pathway owh00999
Organism: Orbus wheelerorum (Prokaryotes > Bacteria > other Gammaproteobacteria > Orbus)
Genes are placed on KEGG's reference pathway by orthology. The organism may not use every step.
Class: Metabolism > Biosynthesis of other secondary metabolites

## Reactions
  L-Methionine => S-Adenosyl-L-methionine. Orthophosphate + Diphosphate + S-Adenosyl-L-methionine <=> ATP + L-Methionine + H2O (R00177, EC 2.5.1.6). Catalysed by S-adenosylmethionine synthetase: metK (RHO14_11555).
  cis-beta-D-Glucosyl-2-hydroxycinnamate => cis-2-Hydroxycinnamate. cis-beta-D-Glucosyl-2-hydroxycinnamate + H2O <=> cis-2-Hydroxycinnamate + D-Glucose (R04998, EC 3.2.1.21). Catalysed by beta-glucosidase: RHO14_10150.
  3-Dehydroshikimate => 3,5-Dehydroshikimate. 3-Dehydroshikimate + NADP+ <=> 3,5-Dehydroshikimate + NADPH + H+ (R12885, EC 1.1.1.25). Catalysed by shikimate dehydrogenase: RHO14_00400.
